Membrane Lipid Metabolism in Pseudoxanthobacter soli DSM 19599
Subsystem of EMBL GEMs Pseudoxanthobacter soli DSM 19599, a genome-scale metabolic model of Pseudoxanthobacter soli DSM 19599. It holds 47 reactions and 25 genes.
The model file names no subsystems; reactions are grouped by the subsystem or pathway that their identifiers have in BiGG, VMH, KEGG or MetaCyc, so a group may be only a fragment of its pathway.

1. Acetyl-CoA C-acetyltransferase, EC 2.3.1.9
   2 Acetyl-CoA <=> Acetoacetyl-CoA + CoA  (cytosol)
   Genes: WP_073629381.1 or WP_073632277.1

2. 3-hydroxyacyl-CoA dehydrogenase (acetoacetyl-CoA), EC 1.1.1.35
   Acetoacetyl-CoA + H+ + NADH <=> (S)-3-Hydroxybutanoyl-CoA + NAD+  (cytosol)
   Genes: WP_073626951.1 or WP_073630846.1 or WP_073631341.1

3. 3-hydroxyacyl-CoA dehydratase (3-hydroxybutanoyl-CoA), EC 4.2.1.55
   (S)-3-Hydroxybutanoyl-CoA <=> Crotonoyl-CoA + H2O  (cytosol)
   Genes: WP_073628038.1 or WP_084564758.1

4. Acyl-CoA dehydrogenase (butanoyl-CoA), EC 1.3.99.3
   Butanoyl-CoA + FAD <=> Crotonoyl-CoA + FADH2  (cytosol)
   Genes: WP_073625996.1

5. 3-hydroxyacyl-CoA dehydrogenase (acetoacetyl-CoA), EC 1.1.1.35
   (S)-3-Hydroxybutanoyl-CoA + NAD+ => Acetoacetyl-CoA + H+ + NADH  (cytosol)
   Genes: WP_084563828.1

6. Acetyl-CoA C-acyltransferase (tetradecanoyl-CoA) (r), EC 2.3.1.9
   Acetyl-CoA + Tetradecanoyl-CoA (n-C14:0CoA) <=> 3-Oxohexadecanoyl-CoA + CoA  (cytosol)

7. 3-hydroxyacyl-CoA dehydrogenase (3-oxohexadecanoyl-CoA), EC 1.1.1.35
   3-Oxohexadecanoyl-CoA + H+ + NADH <=> (S)-3-Hydroxyhexadecanoyl-CoA + NAD+  (cytosol)
   Genes: WP_073626951.1 or WP_073630846.1 or WP_073631341.1

8. 3-hydroxyacyl-CoA dehydratase (3-hydroxyhexadecanoyl-CoA), EC 4.2.1.74
   (S)-3-Hydroxyhexadecanoyl-CoA <=> H2O + Trans-Hexadec-2-enoyl-CoA  (cytosol)
   Genes: WP_073628038.1 or WP_084564758.1

9. Acyl-CoA dehydrogenase (hexadecanoyl-CoA), EC 1.3.99.3
   FAD + Palmitoyl-CoA (n-C16:0CoA) <=> FADH2 + Trans-Hexadec-2-enoyl-CoA  (cytosol)
   Genes: WP_073625996.1

10. 3-cis-2-trans-enoyl-CoA isomerase, EC 5.3.3.8
   Hexadecenoyl-CoA (n-C16:1CoA) <=> Trans-Hexadec-2-enoyl-CoA  (cytosol)
   Genes: WP_084563828.1 or WP_084564758.1

11. 3-hydroxyacyl-CoA dehydrogenase (3-oxohexadecanoyl-CoA), EC 1.1.1.35
   (S)-3-Hydroxyhexadecanoyl-CoA + NAD+ => 3-Oxohexadecanoyl-CoA + H+ + NADH  (cytosol)
   Genes: WP_084563828.1

12. Acetyl-CoA carboxylase, EC 6.4.1.2
   Acetyl-CoA + ATP + Bicarbonate => ADP + H+ + Malonyl-CoA + Phosphate  (cytosol)
   Genes: WP_073625786.1 and WP_073625787.1 and WP_073626897.1 and WP_073629664.1

13. Malonyl-CoA-ACP transacylase, EC 2.3.1.86
   Acyl carrier protein + Malonyl-CoA <=> CoA + Malonyl-[acyl-carrier protein]  (cytosol)
   Genes: WP_073625543.1 or WP_073628930.1

14. Fatty acid biosynthesis (n-C12:0)
   Acetoacetyl-ACP + 14 H+ + 4 Malonyl-[acyl-carrier protein] + 10 NADPH => 4 Acyl carrier protein + 4 CO2 + Dodecanoyl-ACP (n-C12:0ACP) + 5 H2O + 10 NADP+  (cytosol)
   Genes: (WP_073628924.1 and WP_073628928.1 and WP_073629654.1 and WP_073632572.1) or (WP_073628928.1 and WP_073629654.1 and WP_073629656.1 and WP_073632572.1)

15. Acetyl-CoA ACP transacylase, EC 2.3.1.86
   Acyl carrier protein + Acetyl-CoA <=> Acetyl-ACP + CoA  (cytosol)
   Genes: WP_073625385.1 or WP_073628924.1 or WP_073629656.1 or (WP_073625385.1 and WP_073628926.1)

16. Beta-ketoacyl-ACP synthase, EC 2.3.1.86
   Acetyl-ACP + H+ + Malonyl-[acyl-carrier protein] => Acyl carrier protein + Acetoacetyl-ACP + CO2  (cytosol)
   Genes: WP_073625385.1 or WP_073628924.1 or WP_073629656.1 or WP_073631996.1

17. Fatty acid biosynthesis (n-C14:0)
   Acetoacetyl-ACP + 17 H+ + 5 Malonyl-[acyl-carrier protein] + 12 NADPH => 5 Acyl carrier protein + 5 CO2 + 6 H2O + Myristoyl-ACP (n-C14:0ACP) + 12 NADP+  (cytosol)
   Genes: (WP_073628924.1 and WP_073628928.1 and WP_073629654.1 and WP_073632572.1) or (WP_073628928.1 and WP_073629654.1 and WP_073629656.1 and WP_073632572.1)

18. Fatty acid biosynthesis (n-C16:0)
   Acetoacetyl-ACP + 20 H+ + 6 Malonyl-[acyl-carrier protein] + 14 NADPH => 6 Acyl carrier protein + 6 CO2 + 7 H2O + 14 NADP+ + Palmitoyl-ACP (n-C16:0ACP)  (cytosol)
   Genes: (WP_073628924.1 and WP_073628928.1 and WP_073629654.1 and WP_073632572.1) or (WP_073628928.1 and WP_073629654.1 and WP_073629656.1 and WP_073632572.1)

19. 3-hydroxy-myristoyl-ACP synthesis
   Dodecanoyl-ACP (n-C12:0ACP) + 2 H+ + Malonyl-[acyl-carrier protein] + NADPH => (R)-3-Hydroxytetradecanoyl-[acyl-carrier protein] + Acyl carrier protein + CO2 + NADP+  (cytosol)
   Genes: (WP_073628924.1 and WP_073628928.1) or (WP_073628928.1 and WP_073629656.1)

20. Beta-ketoacyl-ACP synthase (2), EC 2.3.1.180
   Acetyl-CoA + H+ + Malonyl-[acyl-carrier protein] => Acetoacetyl-ACP + CO2 + CoA  (cytosol)
   Genes: WP_073625385.1 or WP_073628924.1

21. Malonyl-ACP decarboxylase, EC 4.1.1.87
   H+ + Malonyl-[acyl-carrier protein] => Acetyl-ACP + CO2  (cytosol)
   Genes: WP_073625385.1 or WP_073628924.1 or WP_073629656.1 or WP_073631996.1 or (WP_073625545.1 and WP_073625546.1)

22. Acyl-CoA dehydrogenase (hexanoyl-CoA), EC 1.3.99.3
   FAD + Hexanoyl-CoA (n-C6:0CoA) <=> FADH2 + Trans-Hex-2-enoyl-CoA  (cytosol)
   Genes: WP_073625996.1

23. 3-hydroxyacyl-CoA dehydratase (3-hydroxyhexanoyl-CoA), EC 4.2.1.74
   (S)-3-Hydroxyhexanoyl-CoA <=> H2O + Trans-Hex-2-enoyl-CoA  (cytosol)
   Genes: WP_073628038.1 or WP_084564758.1

24. Acyl-CoA dehydrogenase (octanoyl-CoA), EC 1.3.99.3
   FAD + Octanoyl-CoA (n-C8:0CoA) <=> FADH2 + Trans-Oct-2-enoyl-CoA  (cytosol)
   Genes: WP_073625996.1

25. 3-hydroxyacyl-CoA dehydratase (3-hydroxyoctanoyl-CoA), EC 4.2.1.74
   (S)-3-Hydroxyoctanoyl-CoA <=> H2O + Trans-Oct-2-enoyl-CoA  (cytosol)
   Genes: WP_073628038.1 or WP_084564758.1

26. Acyl-CoA dehydrogenase (decanoyl-CoA), EC 1.3.99.3
   Decanoyl-CoA (n-C10:0CoA) + FAD <=> Trans-Dec-2-enoyl-CoA + FADH2  (cytosol)
   Genes: WP_073625996.1

27. 3-hydroxyacyl-CoA dehydratase (3-hydroxydecanoyl-CoA), EC 4.2.1.74
   (S)-3-Hydroxydecanoyl-CoA <=> Trans-Dec-2-enoyl-CoA + H2O  (cytosol)
   Genes: WP_073628038.1 or WP_084564758.1

28. Acyl-CoA dehydrogenase (dodecanoyl-CoA), EC 1.3.99.3
   Dodecanoyl-CoA (n-C12:0CoA) + FAD => Trans-Dodec-2-enoyl-CoA + FADH2  (cytosol)
   Genes: WP_073625996.1

29. 3-hydroxyacyl-CoA dehydratase (3-hydroxydodecanoyl-CoA), EC 4.2.1.74
   (S)-3-Hydroxydodecanoyl-CoA <=> Trans-Dodec-2-enoyl-CoA + H2O  (cytosol)
   Genes: WP_073628038.1 or WP_084564758.1

30. Acyl-CoA dehydrogenase (tetradecanoyl-CoA), EC 1.3.99.3
   FAD + Tetradecanoyl-CoA (n-C14:0CoA) <=> FADH2 + Trans-Tetradec-2-enoyl-CoA  (cytosol)
   Genes: WP_073625996.1

31. 3-cis-2-trans-enoyl-CoA isomerase, EC 5.3.3.8
   Tetradecenoyl-CoA (n-C14:1CoA) <=> Trans-Tetradec-2-enoyl-CoA  (cytosol)
   Genes: WP_084563828.1 or WP_084564758.1

32. 3-hydroxyacyl-CoA dehydratase (3-hydroxytetradecanoyl-CoA), EC 4.2.1.74
   (S)-3-Hydroxytetradecanoyl-CoA <=> H2O + Trans-Tetradec-2-enoyl-CoA  (cytosol)
   Genes: WP_073628038.1 or WP_084564758.1

33. Acyl-CoA dehydrogenase (octadecanoyl-CoA)
   FAD + Stearoyl-CoA (n-C18:0CoA) <=> FADH2 + Trans-Octadec-2-enoyl-CoA  (cytosol)
   Genes: WP_073625996.1

34. 3-cis-2-trans-enoyl-CoA isomerase, EC 5.3.3.8
   Octadecenoyl-CoA (n-C18:1CoA) <=> Trans-Octadec-2-enoyl-CoA  (cytosol)
   Genes: WP_084563828.1 or WP_084564758.1

35. 3-hydroxyacyl-CoA dehydratase (3-hydroxyoctadecanoyl-CoA), EC 4.2.1.134
   (S)-3-Hydroxyoctadecanoyl-CoA <=> H2O + Trans-Octadec-2-enoyl-CoA  (cytosol)
   Genes: WP_084564758.1

36. 3-hydroxyacyl-CoA dehydrogenase (3-oxohexanoyl-CoA), EC 1.1.1.35
   3-Oxohexanoyl-CoA + H+ + NADH <=> (S)-3-Hydroxyhexanoyl-CoA + NAD+  (cytosol)
   Genes: WP_073626951.1 or WP_073630846.1 or WP_073631341.1

37. 3-hydroxyacyl-CoA dehydrogenase (3-oxohexanoyl-CoA), EC 1.1.1.35
   (S)-3-Hydroxyhexanoyl-CoA + NAD+ => 3-Oxohexanoyl-CoA + H+ + NADH  (cytosol)
   Genes: WP_084563828.1

38. 3-hydroxyacyl-CoA dehydrogenase (3-oxooctanoyl-CoA), EC 1.1.1.35
   3-Oxooctanoyl-CoA + H+ + NADH <=> (S)-3-Hydroxyoctanoyl-CoA + NAD+  (cytosol)
   Genes: WP_073626951.1 or WP_073630846.1 or WP_073631341.1

39. 3-hydroxyacyl-CoA dehydrogenase (3-oxooctanoyl-CoA), EC 1.1.1.35
   (S)-3-Hydroxyoctanoyl-CoA + NAD+ => 3-Oxooctanoyl-CoA + H+ + NADH  (cytosol)
   Genes: WP_084563828.1

40. 3-hydroxyacyl-CoA dehydrogenase (3-oxodecanoyl-CoA), EC 1.1.1.35
   3-Oxodecanoyl-CoA + H+ + NADH <=> (S)-3-Hydroxydecanoyl-CoA + NAD+  (cytosol)
   Genes: WP_073626951.1 or WP_073630846.1 or WP_073631341.1

41. 3-hydroxyacyl-CoA dehydrogenase (3-oxodecanoyl-CoA), EC 1.1.1.35
   (S)-3-Hydroxydecanoyl-CoA + NAD+ => 3-Oxodecanoyl-CoA + H+ + NADH  (cytosol)
   Genes: WP_084563828.1

42. 3-hydroxyacyl-CoA dehydrogenase (3-oxododecanoyl-CoA), EC 1.1.1.35
   3-Oxododecanoyl-CoA + H+ + NADH <=> (S)-3-Hydroxydodecanoyl-CoA + NAD+  (cytosol)
   Genes: WP_073626951.1 or WP_073630846.1 or WP_073631341.1

43. 3-hydroxyacyl-CoA dehydrogenase (3-oxododecanoyl-CoA), EC 1.1.1.35
   (S)-3-Hydroxydodecanoyl-CoA + NAD+ => 3-Oxododecanoyl-CoA + H+ + NADH  (cytosol)
   Genes: WP_084563828.1

44. 3-hydroxyacyl-CoA dehydrogenase (3-oxotetradecanoyl-CoA), EC 1.1.1.35
   3-Oxotetradecanoyl-CoA + H+ + NADH <=> (S)-3-Hydroxytetradecanoyl-CoA + NAD+  (cytosol)
   Genes: WP_073626951.1 or WP_073630846.1 or WP_073631341.1

45. 3-hydroxyacyl-CoA dehydrogenase (3-oxotetradecanoyl-CoA), EC 1.1.1.35
   (S)-3-Hydroxytetradecanoyl-CoA + NAD+ => 3-Oxotetradecanoyl-CoA + H+ + NADH  (cytosol)
   Genes: WP_084563828.1

46. 3-hydroxyacyl-CoA dehydrogenase (3-oxooctadecanoyl-CoA), peroxisomal, EC 1.1.1.35
   3-Oxooctadecanoyl-CoA + H+ + NADH <=> (S)-3-Hydroxyoctadecanoyl-CoA + NAD+  (cytosol)
   Genes: WP_073626951.1 or WP_073630846.1 or WP_073631341.1

47. 3-hydroxyacyl-CoA dehydrogenase (3-oxooctadecanoyl-CoA), EC 1.1.1.35
   (S)-3-Hydroxyoctadecanoyl-CoA + NAD+ => 3-Oxooctadecanoyl-CoA + H+ + NADH  (cytosol)
   Genes: WP_084563828.1